A KEGG organism pathway
Organism: Flammeovirga yaeyamensis (Prokaryotes > Bacteria > Bacteroidota > Flammeovirga)
Derived from the reference map by orthology, which does not show that the pathway is active here.

Reaction sequence 1:
(1) D-Fructose 6-phosphate + D-Glyceraldehyde 3-phosphate <=> D-Erythrose 4-phosphate + D-Xylulose 5-phosphate (R01067, EC 2.2.1.1). Catalysed by transketolase: KMW28_07040, KMW28_11395, KMW28_19020.
(2) D-Erythrose 4-phosphate + D-Fructose 6-phosphate <=> Sedoheptulose 7-phosphate + D-Glyceraldehyde 3-phosphate. Sedoheptulose 7-phosphate + D-Glyceraldehyde 3-phosphate <=> D-Erythrose 4-phosphate + D-Fructose 6-phosphate (R08575, EC 2.2.1.2). Catalysed by transaldolase: fsa (KMW28_10420), KMW28_16665, fsa (KMW28_19025).
(3) Sedoheptulose 7-phosphate + D-Glyceraldehyde 3-phosphate <=> D-Ribose 5-phosphate + D-Xylulose 5-phosphate (R01641, EC 2.2.1.1). Catalysed by transketolase: KMW28_07040, KMW28_11395, KMW28_19020.
(4) D-Xylulose 5-phosphate <=> D-Ribulose 5-phosphate. D-Ribulose 5-phosphate <=> D-Xylulose 5-phosphate (R01529, EC 5.1.3.1). Catalysed by ribulose-phosphate 3-epimerase: KMW28_09705.
(5) D-Ribulose 5-phosphate <=> D-Ribose 5-phosphate. D-Ribose 5-phosphate <=> D-Ribulose 5-phosphate (R01056, EC 5.3.1.6). Catalysed by ribose 5-phosphate isomerase B: rpiB (KMW28_18055).

Reaction sequence 2 (genes listed for only part of it):
(1) beta-D-Glucose 6-phosphate => D-Glucono-1,5-lactone 6-phosphate. Reaction R02736 or R10907. No gene is listed for this step.
(2) D-Glucono-1,5-lactone 6-phosphate => 6-Phospho-D-gluconate. D-Glucono-1,5-lactone 6-phosphate + H2O <=> 6-Phospho-D-gluconate (R02035, EC 3.1.1.31). Catalysed by 6-phosphogluconolactonase: KMW28_04410, KMW28_06220.
(3) 6-Phospho-D-gluconate => D-Ribulose 5-phosphate. Reaction R01528 or R10221. No gene is listed for this step.
(4) D-Ribulose 5-phosphate <=> D-Xylulose 5-phosphate. Reaction R01529 (KMW28_09705), as in step 4 of reaction sequence 1.
(5) From the product of step 3: D-Ribulose 5-phosphate <=> D-Ribose 5-phosphate. Reaction R01056 (rpiB), as in step 5 of reaction sequence 1.
(6) D-Ribose 5-phosphate + D-Xylulose 5-phosphate <=> Sedoheptulose 7-phosphate + D-Glyceraldehyde 3-phosphate. Reaction R01641 (KMW28_07040, KMW28_11395, KMW28_19020), as in step 3 of reaction sequence 1.
(7) Sedoheptulose 7-phosphate + D-Glyceraldehyde 3-phosphate <=> D-Erythrose 4-phosphate + D-Fructose 6-phosphate. Reaction R08575 (fsa, KMW28_16665), as in step 2 of reaction sequence 1.
(8) D-Erythrose 4-phosphate + D-Xylulose 5-phosphate <=> D-Fructose 6-phosphate + D-Glyceraldehyde 3-phosphate. Reaction R01067 (KMW28_07040, KMW28_11395, KMW28_19020), as in step 1 of reaction sequence 1.
(9) D-Fructose 6-phosphate <=> alpha-D-Glucose 6-phosphate. alpha-D-Glucose 6-phosphate <=> D-Fructose 6-phosphate (R13199, EC 5.3.1.9). Catalysed by glucose-6-phosphate isomerase: pgi (KMW28_07410); glucose-6-phosphate isomerase, archaeal: KMW28_20670, KMW28_20685.
(10) alpha-D-Glucose 6-phosphate <=> beta-D-Glucose 6-phosphate (R02739, EC 5.3.1.9). Catalysed by glucose-6-phosphate isomerase: pgi; glucose-6-phosphate isomerase, archaeal: KMW28_20670, KMW28_20685.

Reaction sequence 3 (genes listed for only part of it):
(1) D-Ribulose 5-phosphate + Formaldehyde <=> D-arabino-Hex-3-ulose 6-phosphate. Reaction R05338. No gene is listed for this step.
(2) D-arabino-Hex-3-ulose 6-phosphate <=> D-Fructose 6-phosphate. Reaction R05339. No gene is listed for this step.
(3) D-Fructose 6-phosphate => D-Fructose 1,6-bisphosphate. ATP + D-Fructose 6-phosphate <=> ADP + D-Fructose 1,6-bisphosphate (R00756, EC 2.7.1.11). Catalysed by 6-phosphofructokinase 1: KMW28_16090, pfkA (KMW28_19665).
(4) D-Fructose 1,6-bisphosphate <=> D-Glyceraldehyde 3-phosphate. D-Fructose 1,6-bisphosphate <=> Glycerone phosphate + D-Glyceraldehyde 3-phosphate (R01068, EC 4.1.2.13). Catalysed by fructose-bisphosphate aldolase, class II: fbaA (KMW28_16025).

Further reactions:
  2-Dehydro-3-deoxy-6-phospho-D-gluconate <=> D-Glyceraldehyde 3-phosphate + Pyruvate (R05605, EC 4.1.2.14). Catalysed by 2-dehydro-3-deoxyphosphogluconate aldolase / (4S)-4-hydroxy-2-oxoglutarate aldolase: KMW28_03485, KMW28_19305, KMW28_21360, KMW28_23350, KMW28_27695.
  D-Ribose 5-phosphate <=> 5-Phospho-alpha-D-ribose 1-diphosphate. ATP + D-Ribose 5-phosphate <=> AMP + 5-Phospho-alpha-D-ribose 1-diphosphate (R01049, EC 2.7.6.1). Catalysed by ribose-phosphate pyrophosphokinase: KMW28_00710.
  2-Dehydro-3-deoxy-D-gluconate => 2-Dehydro-3-deoxy-6-phospho-D-gluconate. ATP + 2-Dehydro-3-deoxy-D-gluconate <=> ADP + 2-Dehydro-3-deoxy-6-phospho-D-gluconate (R01541, EC 2.7.1.45). Catalysed by 2-dehydro-3-deoxygluconokinase: KMW28_03480, KMW28_19320, KMW28_23345.
  D-Fructose 1,6-bisphosphate => D-Fructose 6-phosphate. D-Fructose 1,6-bisphosphate + H2O <=> D-Fructose 6-phosphate + Orthophosphate (R00762, EC 3.1.3.11). Catalysed by fructose-1,6-bisphosphatase I: fbp (KMW28_14330).
  alpha-D-Glucose 6-phosphate <=> beta-D-Fructose 6-phosphate (R02740, EC 5.3.1.9). Catalysed by glucose-6-phosphate isomerase: pgi; glucose-6-phosphate isomerase, archaeal: KMW28_20670, KMW28_20685.
  D-Ribose <=> D-Ribose 5-phosphate. ATP + D-Ribose <=> ADP + D-Ribose 5-phosphate (R01051, EC 2.7.1.15). Catalysed by ribokinase: rbsK (KMW28_20950).
  alpha-D-Ribose 1-phosphate <=> D-Ribose 5-phosphate (R01057, EC 5.4.2.2, 5.4.2.7). Catalysed by phosphoglucomutase: KMW28_13970; phosphopentomutase: KMW28_11065.
  2-Deoxy-D-ribose 1-phosphate <=> 2-Deoxy-D-ribose 5-phosphate (R02749, EC 5.4.2.7). Catalysed by phosphopentomutase: KMW28_11065.
  2-Deoxy-D-ribose 5-phosphate <=> D-Glyceraldehyde 3-phosphate. 2-Deoxy-D-ribose 5-phosphate <=> D-Glyceraldehyde 3-phosphate + Acetaldehyde (R01066, EC 4.1.2.4). Catalysed by deoxyribose-phosphate aldolase: deoC (KMW28_11060), KMW28_15060.
  Deoxyribose <=> 2-Deoxy-D-ribose 5-phosphate. 2-Deoxy-D-ribose 5-phosphate + ADP <=> Deoxyribose + ATP (R02750, EC 2.7.1.15). Catalysed by ribokinase: rbsK.

Name of this pathway: Pentose phosphate pathway - Flammeovirga yaeyamensis
KEGG pathway fya00030
Class: Metabolism > Carbohydrate metabolism

Modules complete in this genome:
  PRPP biosynthesis, ribose-5P => PRPP (M00005)
  Pentose phosphate pathway, non-oxidative phase, fructose-6P => ribose-5P (M00007)
  Galacturonate degradation, bacteria, galacturonate => pyruvate + glyceraldehyde-3P (M00631)
